Organism: Coffea canephora
Source: MapMan bin assignment (PLAZA 5.0)

Genes assigned to this bin (2):
- Cc00_g30250
- Cc10_g06190

MapMan bin: Vesicle trafficking > exocytic trafficking > Exocyst complex > component SEC6
Identifier: 22.5.1.4
Parent bin: Vesicle trafficking > exocytic trafficking > Exocyst complex
